One subsystem of Roseitalea-porphyridii (paromita98/RECONSTRUCTION-OF-GENOME-SCALE-METABOLIC-MODEL), a genome-scale metabolic model of Roseitalea porphyridii: 31 reactions and 11 genes.

- H2O + ATP → Phosphate + H+ + ADP in the cytosol. ATP phosphohydrolase (protein-secreting) (EC 7.1.2.2, 3.6.3.14), encoded by NZ_CP036532_1_3359788_3361308 or NZ_CP036532_1_3384736_3383213 or NZ_CP036532_1_2027939_2026866 or NZ_CP036532_1_2214343_2213303 or NZ_CP036532_1_268346_266868 or NZ_CP036532_1_2923051_2921999 or NZ_CP036532_1_2980533_2982134 or NZ_CP036532_1_407909_407160 or NZ_CP036532_1_642434_641370.
- H2O + UTP → Phosphate + H+ + UDP in the cytosol. UTP phosphohydrolase (EC 3.6.1.15), no gene assigned.
- H2O + AMP → Phosphate + Adenosine in the cytosol. Adenosine 5'-monophosphate phosphohydrolase (EC 3.1.3.5), encoded by NZ_CP036532_1_3005524_3003995.
- H2O + GTP → Phosphate + H+ + GDP in the cytosol. GTP phosphohydrolase (vesicle-releasing) (EC 3.6.1.15), no gene assigned.
- H2O + CMP → Phosphate + Cytidine in the cytosol. Cytidine-5'-monophosphate phosphohydrolase (EC 3.1.3.5), encoded by NZ_CP036532_1_3005524_3003995.
- NH3 + ATP + UTP → Phosphate + 2 H+ + ADP + CTP in the cytosol. UTP:ammonia ligase(ADP-forming) (EC 6.3.4.2), encoded by NZ_CP036532_1_1956118_1954496.
- H2O + CTP → Phosphate + H+ + CDP in the cytosol. CTP phosphohydrolase (EC 3.6.1.15), no gene assigned.
- H2O + ATP + L-Glutamine + UTP → Phosphate + 2 H+ + ADP + L-Glutamate + CTP in the cytosol. UTP:L-glutamine amido-ligase (ADP-forming) (EC 6.3.4.2), encoded by NZ_CP036532_1_1956118_1954496.
- H2O + TPP → Phosphate + 2 H+ + Thiamine phosphate in the cytosol. Thiamin diphosphate phosphohydrolase (EC 3.6.1.15), no gene assigned.
- H2O + ITP → Phosphate + H+ + IDP in the cytosol. ITP phosphohydrolase (EC 3.6.1.15), no gene assigned.
- H2O + UMP → Phosphate + Uridine in the cytosol. Uridine 5'-monophosphate phosphohydrolase (EC 3.1.3.5), encoded by NZ_CP036532_1_3005524_3003995.
- H2O + IMP → Phosphate + Inosine in the cytosol. Inosine 5'-monophosphate phosphohydrolase (EC 3.1.3.5), encoded by NZ_CP036532_1_3005524_3003995.
- H2O + GMP → Phosphate + Guanosine in the cytosol. Guanosine 5'-monophosphate phosphohydrolase (EC 3.1.3.5), encoded by NZ_CP036532_1_3005524_3003995.
- H2O + dTMP → Phosphate + Thymidine in the cytosol. Thymidylate 5'-phosphohydrolase (EC 3.1.3.5), encoded by NZ_CP036532_1_3005524_3003995.
- H2O + dCMP → Phosphate + Deoxycytidine in the cytosol. 2'-Deoxycytidine 5'-monophosphate phosphohydrolase (EC 3.1.3.5), encoded by NZ_CP036532_1_3005524_3003995.
- H2O + dGMP → Phosphate + Deoxyguanosine in the cytosol. 2'-Deoxyguanosine 5'-monophosphate phosphohydrolase (EC 3.1.3.5), encoded by NZ_CP036532_1_3005524_3003995.
- H2O + dAMP → Phosphate + Deoxyadenosine in the cytosol. 2'-Deoxyadenosine 5'-monophosphate phosphohydrolase (EC 3.1.3.5), encoded by NZ_CP036532_1_3005524_3003995.
- H2O + dUMP → Phosphate + Deoxyuridine in the cytosol. 2'-Deoxyuridine 5'-monophosphate phosphohydrolase (EC 3.1.3.5), encoded by NZ_CP036532_1_3005524_3003995.
- H2O + NTP → Phosphate + H+ + NDP in the cytosol. NTP phosphohydrolase (EC 3.6.1.15), no gene assigned.
- H2O + Nicotinamide ribonucleotide → Phosphate + N-Ribosylnicotinamide in the cytosol. Nicotinamide ribonucleotide phosphohydrolase (EC 3.1.3.5), encoded by NZ_CP036532_1_3005524_3003995.
- H2O + dUTP → Phosphate + H+ + dUDP in the cytosol. dUTP nucleotidohydrolase (EC 3.6.1.15), no gene assigned.
- H2O + XMP → Phosphate + Xanthosine in the cytosol. Xanthosine 5'-phosphate phosphohydrolase (EC 3.1.3.5), encoded by NZ_CP036532_1_3005524_3003995.
- H2O + Nicotinate ribonucleotide → Phosphate + Nicotinate D-ribonucleoside in the cytosol. Nicotinate D-ribonucleotide phosphohydrolase (EC 3.1.3.5), encoded by NZ_CP036532_1_3005524_3003995.
- H2O + 5'-Ribonucleotide → Phosphate + H+ + Ribonucleoside in the cytosol. 5'-ribonucleotide phosphohydrolase (EC 3.1.3.5), encoded by NZ_CP036532_1_3005524_3003995.
- H2O + dIMP → Phosphate + Deoxyinosine in the cytosol. 5'-nucleotidase (dIMP) (EC 3.1.3.5), encoded by NZ_CP036532_1_3005524_3003995.
- H2O + dITP → Phosphate + H+ + dIDP in the cytosol. nucleoside-triphosphatase (dITP) (EC 3.6.1.15), no gene assigned.
- H2O + XTP → Phosphate + H+ + XDP in the cytosol. nucleoside-triphosphatase (XTP) (EC 3.6.1.15), no gene assigned.
- H2O + dGTP → Phosphate + H+ + dGDP in the cytosol. nucleoside triphosphate phosphohydrolase (EC 3.6.1.15), no gene assigned.
- H2O + dATP → Phosphate + H+ + dADP in the cytosol. nucleoside triphosphate phosphohydrolase (EC 3.6.1.15), no gene assigned.
- H2O + dCTP → Phosphate + H+ + dCDP in the cytosol. nucleoside triphosphate phosphohydrolase (EC 3.6.1.15), no gene assigned.
- H2O + TTP → Phosphate + H+ + dTDP in the cytosol. NUCLEOSIDE-TRIPHOSPHATASE-RXN (EC 3.6.1.15), no gene assigned.

Genes: NZ_CP036532_1_3359788_3361308, NZ_CP036532_1_3384736_3383213, NZ_CP036532_1_2027939_2026866, NZ_CP036532_1_2214343_2213303, NZ_CP036532_1_268346_266868, NZ_CP036532_1_2923051_2921999, NZ_CP036532_1_2980533_2982134, NZ_CP036532_1_407909_407160, NZ_CP036532_1_642434_641370, NZ_CP036532_1_3005524_3003995, NZ_CP036532_1_1956118_1954496

Subsystem: UTP and CTP dephosphorylation I